Polyketide sugar unit biosynthesis - Elusimicrobium minutum
KEGG pathway emi00523
Organism: Elusimicrobium minutum (Prokaryotes > Bacteria > Elusimicrobiota > Elusimicrobium)
Genes are placed on KEGG's reference pathway by orthology. The organism may not use every step.
Class: Metabolism > Metabolism of terpenoids and polyketides

dTDP-L-Rha biosynthesis, Glc-1P => dTDP-L-Rha (module M00793, partly present)
(1) D-Glucose 1-phosphate => dTDP-glucose. dTTP + D-Glucose 1-phosphate <=> Diphosphate + dTDP-glucose (R02328, EC 2.7.7.24). Catalysed by glucose-1-phosphate thymidylyltransferase: Emin_0865.
(2) dTDP-glucose => dTDP-4-oxo-6-deoxy-D-glucose. dTDP-glucose <=> dTDP-4-oxo-6-deoxy-D-glucose + H2O (R06513, EC 4.2.1.46). Catalysed by dTDP-glucose 4,6-dehydratase: Emin_0861.
(3) dTDP-4-oxo-6-deoxy-D-glucose <=> dTDP-4-dehydro-beta-L-rhamnose (R06514, EC 5.1.3.13). Catalysed by dTDP-4-dehydrorhamnose 3,5-epimerase: Emin_0864.
(4) dTDP-4-dehydro-beta-L-rhamnose => dTDP-L-rhamnose. Reaction R02777. No gene is listed for this step.
